Triacylglycerol biosynthesis in Basidiobolus meristosporus CBS 931.73

Class: Glycerolipid metabolism. Proteins placed by automatic annotation (unreviewed entries).

Member: diacylglycerol O-acyltransferase (EC 2.3.1.20). Genes: K493DRAFT_411772 (A0A1Y1XAJ5), K493DRAFT_236852 (A0A1Y1XRQ1), K493DRAFT_261750 (A0A1Y1Y7T9), K493DRAFT_324565 (A0A1Y1YCZ9)
  an acyl-CoA + a 1,2-diacyl-sn-glycerol = a triacyl-sn-glycerol + CoA [RHEA:10868]
Member: diacylglycerol O-acyltransferase (EC 2.3.1.20); long-chain-alcohol O-fatty-acyltransferase (EC 2.3.1.75). Genes: K493DRAFT_318899 (A0A1Y1XTW5), K493DRAFT_339162 (A0A1Y1Y1D8), K493DRAFT_302292 (A0A1Y1Y7V9)
  an acyl-CoA + a 1,2-diacyl-sn-glycerol = a triacyl-sn-glycerol + CoA [RHEA:10868]
  a long chain fatty alcohol + a fatty acyl-CoA = a long-chain alcohol wax ester + CoA [RHEA:38443]
